A KEGG organism pathway
Organism: Treponema ruminis (Prokaryotes > Bacteria > Spirochaetota > Treponema)
Derived from the reference map by orthology, which does not show that the pathway is active here.

Reactions
* L-Aspartate => 4-Phospho-L-aspartate. ATP + L-Aspartate <=> ADP + 4-Phospho-L-aspartate (R00480, EC 2.7.2.4). Catalysed by aspartate kinase: DYE50_08895, DYE50_12440; bifunctional aspartokinase / homoserine dehydrogenase 1: DYE50_11450.
* Pyruvate + L-Aspartate 4-semialdehyde => (2S,4S)-4-Hydroxy-2,3,4,5-tetrahydrodipicolinate. L-Aspartate 4-semialdehyde + Pyruvate <=> (2S,4S)-4-Hydroxy-2,3,4,5-tetrahydrodipicolinate + H2O (R10147, EC 4.3.3.7). Catalysed by 4-hydroxy-tetrahydrodipicolinate synthase: DYE50_09455.
* (2S,4S)-4-Hydroxy-2,3,4,5-tetrahydrodipicolinate => 2,3,4,5-Tetrahydrodipicolinate. 2,3,4,5-Tetrahydrodipicolinate + NAD+ + H2O <=> (2S,4S)-4-Hydroxy-2,3,4,5-tetrahydrodipicolinate + NADH + H+ (R04198, EC 1.17.1.8). Catalysed by 4-hydroxy-tetrahydrodipicolinate reductase: dapB (DYE50_08910).
* (2S,4S)-4-Hydroxy-2,3,4,5-tetrahydrodipicolinate => 2,3,4,5-Tetrahydrodipicolinate. 2,3,4,5-Tetrahydrodipicolinate + NADP+ + H2O <=> (2S,4S)-4-Hydroxy-2,3,4,5-tetrahydrodipicolinate + NADPH + H+ (R04199, EC 1.17.1.8). Catalysed by 4-hydroxy-tetrahydrodipicolinate reductase: dapB.

Other genes on the map
* asd (DYE50_09450): aspartate-semialdehyde dehydrogenase [K00133; EC 1.2.1.11]

The pathway described above: Monobactam biosynthesis - Treponema ruminis
KEGG pathway tri00261
Class: Metabolism > Biosynthesis of other secondary metabolites
